UMP biosynthesis via salvage pathway in Xenorhabdus vietnamensis

Class: Pyrimidine metabolism. Proteins placed by automatic annotation (unreviewed entries).

Sub-pathway: UMP from uridine
Step 1 of 1: uridine/cytidine kinase (EC 2.7.1.48). Genes: udk (Xvie_01866, A0A1Y2SEL8)
  cytidine + ATP = CMP + ADP + H(+) [RHEA:24674]
  uridine + ATP = UMP + ADP + H(+) [RHEA:16825]

Sub-pathway: uracil from uridine (phosphorylase route)
Step 1 of 1: uridine phosphorylase (EC 2.4.2.3); pyrimidine-nucleoside phosphorylase (EC 2.4.2.2). Genes: Xvie_01689 (A0A1Y2S8Q4)
  uridine + phosphate = alpha-D-ribose 1-phosphate + uracil [RHEA:24388]

Sub-pathway: UMP from uracil
Step 1 of 1: uracil phosphoribosyltransferase (EC 2.4.2.9). Genes: upp (Xvie_02132, A0A1Y2SBK7)
  UMP + diphosphate = 5-phospho-alpha-D-ribose 1-diphosphate + uracil [RHEA:13017]
